Pathway: Folate biosynthesis - Rhodococcus erythropolis CCM2595
KEGG pathway rey00790
Organism: Rhodococcus erythropolis CCM2595 (Prokaryotes > Bacteria > Actinomycetota > Rhodococcus)
Projected from a reference pathway through KEGG orthologs, so not all of it need apply to this organism.
Class: Metabolism > Metabolism of cofactors and vitamins

[Tetrahydrofolate biosynthesis, GTP => THF (module M00126, complete in this genome)]
(1) GTP => Formamidopyrimidine nucleoside triphosphate. GTP + H2O <=> Formamidopyrimidine nucleoside triphosphate (R00428, EC 3.5.4.16). Catalysed by GTP cyclohydrolase IA: folE (O5Y_03025).
(2) Formamidopyrimidine nucleoside triphosphate => 2,5-Diaminopyrimidine nucleoside triphosphate. Formamidopyrimidine nucleoside triphosphate + H2O <=> 2,5-Diaminopyrimidine nucleoside triphosphate + Formate (R05046, EC 3.5.4.16). Catalysed by GTP cyclohydrolase IA: folE.
(3) 2,5-Diaminopyrimidine nucleoside triphosphate <=> 2,5-Diamino-6-(5'-triphosphoryl-3',4'-trihydroxy-2'-oxopentyl)-amino-4-oxopyrimidine (R05048, EC 3.5.4.16). Catalysed by GTP cyclohydrolase IA: folE.
(4) 2,5-Diamino-6-(5'-triphosphoryl-3',4'-trihydroxy-2'-oxopentyl)-amino-4-oxopyrimidine => 7,8-Dihydroneopterin 3'-triphosphate. 7,8-Dihydroneopterin 3'-triphosphate + H2O <=> 2,5-Diamino-6-(5'-triphosphoryl-3',4'-trihydroxy-2'-oxopentyl)-amino-4-oxopyrimidine (R04639, EC 3.5.4.16). Catalysed by GTP cyclohydrolase IA: folE.
(5) 7,8-Dihydroneopterin 3'-triphosphate => Dihydroneopterin phosphate. Reaction R04638. No gene is listed for this step.
(6) Dihydroneopterin phosphate => 7,8-Dihydroneopterin. Reaction R04621. No gene is listed for this step.
- Alternative to steps 5-6: 7,8-Dihydroneopterin 3'-triphosphate => 7,8-Dihydroneopterin. 7,8-Dihydroneopterin 3'-triphosphate + 3 H2O <=> 7,8-Dihydroneopterin + 3 Orthophosphate (R04620, EC 3.1.3.1). Catalysed by alkaline phosphatase: O5Y_09500; alkaline phosphatase D: O5Y_23925.
(7) 7,8-Dihydroneopterin => 6-(Hydroxymethyl)-7,8-dihydropterin. 7,8-Dihydroneopterin <=> Glycolaldehyde + 6-(Hydroxymethyl)-7,8-dihydropterin (R03504, EC 4.1.2.25). Catalysed by 7,8-dihydroneopterin aldolase/epimerase/oxygenase: O5Y_03035.
(8) 6-(Hydroxymethyl)-7,8-dihydropterin => 6-Hydroxymethyl-7,8-dihydropterin diphosphate. ATP + 6-(Hydroxymethyl)-7,8-dihydropterin <=> AMP + 6-Hydroxymethyl-7,8-dihydropterin diphosphate (R03503, EC 2.7.6.3). Catalysed by 2-amino-4-hydroxy-6-hydroxymethyldihydropteridine diphosphokinase: O5Y_03040.
(9) From the product of step 7: 6-(Hydroxymethyl)-7,8-dihydropterin => Dihydropteroate. 6-(Hydroxymethyl)-7,8-dihydropterin + 4-Aminobenzoate <=> Dihydropteroate + H2O (R03066, EC 2.5.1.15). Catalysed by dihydropteroate synthase: O5Y_03030, O5Y_19475.
(10) From the product of step 8: 6-Hydroxymethyl-7,8-dihydropterin diphosphate => Dihydropteroate. 6-Hydroxymethyl-7,8-dihydropterin diphosphate + 4-Aminobenzoate <=> Diphosphate + Dihydropteroate (R03067, EC 2.5.1.15). Catalysed by dihydropteroate synthase: O5Y_03030, O5Y_19475.
(11) Dihydropteroate => Dihydrofolate. ATP + Dihydropteroate + L-Glutamate <=> ADP + Orthophosphate + Dihydrofolate (R02237, EC 6.3.2.12, 6.3.2.17). Catalysed by dihydrofolate synthase / folylpolyglutamate synthase: O5Y_17535.
(12) Dihydrofolate <=> Tetrahydrofolate. Tetrahydrofolate + NAD+ <=> Dihydrofolate + NADH + H+ (R00936, EC 1.5.1.3). Catalysed by dihydrofolate reductase: O5Y_20965. Alternatively: Tetrahydrofolate + NADP+ <=> Dihydrofolate + NADPH + H+ (R00939, EC 1.5.1.3). Catalysed by dihydrofolate reductase: O5Y_20965.

[Molybdenum cofactor biosynthesis, GTP => molybdenum cofactor (module M00880, partly present)]
(1) GTP => (8S)-3',8-Cyclo-7,8-dihydroguanosine 5'-triphosphate. GTP + S-Adenosyl-L-methionine + Reduced acceptor <=> (8S)-3',8-Cyclo-7,8-dihydroguanosine 5'-triphosphate + 5'-Deoxyadenosine + L-Methionine + Acceptor (R09394, EC 4.1.99.22). Catalysed by GTP 3',8-cyclase: moaA (O5Y_10950).
(2) (8S)-3',8-Cyclo-7,8-dihydroguanosine 5'-triphosphate => Precursor Z. (8S)-3',8-Cyclo-7,8-dihydroguanosine 5'-triphosphate + H2O <=> Precursor Z + Diphosphate (R11372, EC 4.6.1.17). Catalysed by cyclic pyranopterin monophosphate synthase: moaC (O5Y_10940).
(3) Precursor Z => Molybdopterin. Precursor Z + 2 Thiocarboxy-[sulfur-carrier protein] <=> Molybdopterin + 2 Sulfur-carrier protein (R09395, EC 2.8.1.12). Catalysed by molybdopterin synthase catalytic subunit: O5Y_10935.
(4) Molybdopterin => Adenylated molybdopterin. Reaction R09726. No gene is listed for this step.
(5) Adenylated molybdopterin => Molybdoenzyme molybdenum cofactor. Adenylated molybdopterin + Molybdate <=> Molybdoenzyme molybdenum cofactor + AMP + H2O (R09735, EC 2.10.1.1). Catalysed by molybdopterin molybdotransferase: O5Y_10945, O5Y_20595, O5Y_10595.

[Further reactions]
- GTP => 2,5-Diamino-6-(5-phospho-D-ribosylamino)pyrimidin-4(3H)-one. GTP + 4 H2O <=> Formate + 2,5-Diamino-6-(5-phospho-D-ribosylamino)pyrimidin-4(3H)-one + 2 Orthophosphate (R00425, EC 3.5.4.25). Catalysed by 3,4-dihydroxy 2-butanone 4-phosphate synthase / GTP cyclohydrolase II: O5Y_13830.
- 7,8-Dihydroneopterin => 7,8-Dihydroxanthopterin. 7,8-Dihydroneopterin + Oxygen <=> 7,8-Dihydroxanthopterin + Formate + Glycolaldehyde (R11037, EC 1.13.11.81). Catalysed by 7,8-dihydroneopterin aldolase/epimerase/oxygenase: O5Y_03035.
- 7,8-Dihydroneopterin <=> 7,8-Dihydromonapterin (R11073, EC 5.1.99.8). Catalysed by 7,8-dihydroneopterin aldolase/epimerase/oxygenase: O5Y_03035.
- Dihydrofolate <=> Folate. Dihydrofolate + NAD+ <=> Folate + NADH + H+ (R02235, EC 1.5.1.3). Catalysed by dihydrofolate reductase: O5Y_20965.
- Folate => Tetrahydrofolate. Tetrahydrofolate + 2 NAD+ <=> Folate + 2 NADH + 2 H+ (R00937, EC 1.5.1.3). Catalysed by dihydrofolate reductase: O5Y_20965.
- Tetrahydrofolate <=> THF-L-glutamate. ATP + Tetrahydrofolate + L-Glutamate <=> ADP + Orthophosphate + THF-L-glutamate (R00942, EC 6.3.2.17). Catalysed by dihydrofolate synthase / folylpolyglutamate synthase: O5Y_17535.
- Folate => Tetrahydrofolate. Tetrahydrofolate + 2 NADP+ <=> Folate + 2 NADPH + 2 H+ (R00940, EC 1.5.1.3). Catalysed by dihydrofolate reductase: O5Y_20965.
- Dihydrofolate <=> Folate. Dihydrofolate + NADP+ <=> Folate + NADPH + H+ (R02236, EC 1.5.1.3). Catalysed by dihydrofolate reductase: O5Y_20965.
- 4a-Hydroxytetrahydrobiopterin => Dihydrobiopterin. 4a-Hydroxytetrahydrobiopterin <=> Dihydrobiopterin + H2O (R04734, EC 4.2.1.96). Catalysed by 4a-hydroxytetrahydrobiopterin dehydratase: O5Y_19615.
- 7,8-Dihydrobiopterin => Tetrahydrobiopterin. Tetrahydrobiopterin + NADP+ <=> 7,8-Dihydrobiopterin + NADPH + H+ (R11765, EC 1.5.1.3). Catalysed by dihydrofolate reductase: O5Y_20965.
- Chorismate => 4-Amino-4-deoxychorismate. Chorismate + L-Glutamine <=> 4-Amino-4-deoxychorismate + L-Glutamate (R01716, EC 2.6.1.85). Catalysed by para-aminobenzoate synthetase component II: O5Y_00155; para-aminobenzoate synthetase: O5Y_08875.
- 4-Amino-4-deoxychorismate => 4-Aminobenzoate. 4-Amino-4-deoxychorismate <=> 4-Aminobenzoate + Pyruvate (R05553, EC 4.1.3.38). Catalysed by 4-amino-4-deoxychorismate lyase: O5Y_22830.
- THF-polyglutamate <=> THF-polyglutamate. ATP + THF-polyglutamate(n) + L-Glutamate <=> ADP + Orthophosphate + THF-polyglutamate(n+1) (R04241, EC 6.3.2.17). Catalysed by dihydrofolate synthase / folylpolyglutamate synthase: O5Y_17535.

[Compounds on the reference map, across all species]
GTP; Tetrahydrofolate; 5-Phospho-alpha-D-ribose 1-diphosphate; 4-Hydroxybenzoate; Chorismate; Glycolaldehyde; Dihydrobiopterin; Tetrahydrobiopterin; Dihydrofolate; Folate; 4-Aminobenzoate; Sepiapterin; Dihydropteroate; 5,6,7,8-Tetrahydromethanopterin; 6-(Hydroxymethyl)-7,8-dihydropterin; 2,5-Diamino-6-(5-phospho-D-ribosylamino)pyrimidin-4(3H)-one; Pyrimidodiazepine; 7,8-Dihydrobiopterin; THF-polyglutamate; 6-Pyruvoyltetrahydropterin; 6-Lactoyl-5,6,7,8-tetrahydropterin; 6-Hydroxymethyl-7,8-dihydropterin diphosphate; 7,8-Dihydroneopterin; 7,8-Dihydroneopterin 3'-triphosphate; Formamidopyrimidine nucleoside triphosphate; 2,5-Diaminopyrimidine nucleoside triphosphate; Molybdopterin; Dihydroneopterin phosphate; Neopterin; 7,8-Dihydromethanopterin; 2,5-Diamino-6-(5'-triphosphoryl-3',4'-trihydroxy-2'-oxopentyl)-amino-4-oxopyrimidine; Biopterin; THF-L-glutamate; 4-Amino-4-deoxychorismate; 4a-Hydroxytetrahydrobiopterin; 7-Cyano-7-carbaguanine; 7-Aminomethyl-7-carbaguanine; Molybdoenzyme molybdenum cofactor; Precursor Z; Tetrahydrosarcinapterin; Adenylated molybdopterin; Guanylyl molybdenum cofactor; 6-Carboxy-5,6,7,8-tetrahydropterin; 7-Carboxy-7-carbaguanine; L-threo-Tetrahydrobiopterin; 4-(beta-D-Ribofuranosyl)aniline 5'-phosphate; N-[(7,8-Dihydropterin-6-yl)methyl]-4-(beta-D-ribofuranosyl)aniline 5'-phosphate; 7,8-Dihydroneopterin 2'-phosphate; 7,8-Dihydroneopterin 2',3'-cyclic phosphate; 5,6,7,8-Tetrahydromonapterin; 7,8-Dihydromonapterin; 7,8-Dihydroxanthopterin; 7,8-Dihydromonapterin 3'-triphosphate; 4-(beta-D-Ribofuranosyl)phenol 5'-phosphate; (8S)-3',8-Cyclo-7,8-dihydroguanosine 5'-triphosphate; Cytidylyl molybdenum cofactor; Thio-molybdenum cofactor; 6-(1'-Hydroxy-2'-oxopropyl)-tetrahydropterin

[Modules complete in this genome]
- Tetrahydrofolate biosynthesis, GTP => THF (M00126)

[Related pathways]
- Purine metabolism; Benzoate degradation; Phenylalanine, tyrosine and tryptophan biosynthesis; One carbon pool by folate; Methane metabolism
